L-proline degradation into L-glutamate in Aquiflexum balticum DSM 16537

Class: Amino-acid degradation. Proteins placed by automatic annotation (unreviewed entries).

Sub-pathway: L-glutamate from L-proline
Step 2 of 2: L-glutamate gamma-semialdehyde dehydrogenase (EC 1.2.1.88). Genes: SAMN00777080_2035 (A0A1W2H3E7)
  L-glutamate 5-semialdehyde + NAD(+) + H2O = L-glutamate + NADH + 2 H(+) [RHEA:30235]
